D-ribose degradation in Pan troglodytes

Class: Carbohydrate metabolism. Proteins placed by automatic annotation (unreviewed entries).

Sub-pathway: D-ribose 5-phosphate from beta-D-ribopyranose
Step 2 of 2: ribokinase (EC 2.7.1.15). Genes: RBKS (H2QHP0)
  D-ribose + ATP = D-ribose 5-phosphate + ADP + H(+) [RHEA:13697]
